Organism: Ficus carica

Inferred computationally, by protein orthology, from the curated rice pathway; names of forms and residue numbers follow that pathway's proteins.

Steps in order:

Reaction 1: homoserine kinase
Reaction: homoserine + ATP => O-phospho-L-homoserine + ADP
Compartment: plastid stroma
Catalysed by: FCD_00000087 [cytosol], homoserine kinase activity (EC 2.7.1.39)
Where:
  homoserine = L-homoserine
Follows, from another pathway: homoserine dehydrogenase
Next: step 2

Reaction 2: threonine synthase
Reaction: O-phospho-L-homoserine + H2O => Pi + L-Thr
Compartment: cytosol
Catalysed by: Homologues of threonine synthase (LOC_OS01G49890.1), threonine synthase activity (EC 4.2.3.1)
Where:
  L-Thr = L-threonine zwitterion
  Homologues of threonine synthase (LOC_OS01G49890.1) = any of FCD_00005468, FCD_00030309, FCD_00010712

Participating genes (4): FCD_00000087, FCD_00005468, FCD_00010712, FCD_00030309

Name of the pathway: Threonine biosynthesis from homoserine
Plant Reactome R-FCR-1119262; GO: L-threonine biosynthetic process (GO:0009088)

Part of: Amino acid biosynthesis